ubiquinol-10 biosynthesis (prokaryotic) in Laminaria digitata
Subsystem of phaeogem Laminaria digitata MALE, a genome-scale metabolic model of Laminaria digitata. It holds 4 reactions and 45 genes.

1. 4-hydroxybenzoate decaprenyltransferase
   all-trans-decaprenyl diphosphate + 4-Hydroxybenzoate => 4-hydroxy-3-decaprenylbenzoate + diphosphate  (cytosol)
   Genes: (L_digitata_M_contig135058_1_1 and L_digitata_M_contig86773_1_1 and L_digitata_M_contig7171_5_1 and L_digitata_M_contig87852_1_1) or (L_digitata_M_contig3261_1_1) or (L_digitata_M_contig7171_5_1) or (L_digitata_M_contig135058_1_1) or (L_digitata_M_contig135058_1_1 and L_digitata_M_contig86773_1_1 and L_digitata_M_contig87852_1_1) or (L_digitata_M_contig3261_3_1) or (L_digitata_M_contig32345_1_1)

2. RXN-9231
   4-hydroxy-3-decaprenylbenzoate + H+ => 2-decaprenylphenol + CO2  (cytosol)
   Genes: (L_digitata_M_contig126075_1_1 and L_digitata_M_contig127926_2_1) or (L_digitata_M_contig132478_1_1) or (L_digitata_M_contig90572_1_1 and L_digitata_M_contig102947_1_1) or (L_digitata_M_contig120827_1_1) or (L_digitata_M_contig110554_1_1) or (L_digitata_M_contig100672_1_1) or (L_digitata_M_contig84094_1_1) or (L_digitata_M_contig128337_1_1) or (L_digitata_M_contig20096_2_1) or (L_digitata_M_contig85387_1_1) or (L_digitata_M_contig97697_3_1) or (L_digitata_M_contig93675_2_1)

3. RXN-9235
   S-adenosyl-L-methionine + all trans-decaprenyl-2-methoxy-6-1,4-benzoquinol => H+ + 6-methoxy-3-methyl-2-all-trans-decaprenyl-1,4-benzoquinol + S-adenosyl-L-homocysteine  (cytosol)
   Genes: (L_digitata_M_contig10872_1_1) or (L_digitata_M_contig37014_1_1) or (L_digitata_M_contig10253_1_1) or (L_digitata_M_contig32930_1_1) or (L_digitata_M_contig131816_1_1) or (L_digitata_M_contig126757_2_1 and L_digitata_M_contig37014_1_1) or (L_digitata_M_contig4591_1_2 and L_digitata_M_contig27961_1_1) or (L_digitata_M_contig4591_1_2) or (L_digitata_M_contig1698_2_1 and L_digitata_M_contig5465_2_2) or (L_digitata_M_contig126757_2_1) or (L_digitata_M_contig15830_1_1) or (L_digitata_M_contig31629_2_1 and L_digitata_M_contig59043_1_1 and L_digitata_M_contig10872_1_1) or (L_digitata_M_contig36679_1_1) or (L_digitata_M_contig232_3_1) or (L_digitata_M_contig10121_4_1) or (L_digitata_M_contig107176_1_1) or (L_digitata_M_contig137147_1_1)

4. 3-demethylubiquinone-10 3-O-methyltransferase
   S-adenosyl-L-methionine + 3-demethylubiquinol-10 => H+ + ubiquinol-10 + S-adenosyl-L-homocysteine  (cytosol)
   Genes: (L_digitata_M_contig20603_2_1 and L_digitata_M_contig20603_2_2) or (L_digitata_M_contig3193_1_2) or (L_digitata_M_contig108153_1_1 and L_digitata_M_contig93393_2_1 and L_digitata_M_contig153470_1_1) or (L_digitata_M_contig20603_2_1) or (L_digitata_M_contig20603_2_2)

Genes: L_digitata_M_contig135058_1_1, L_digitata_M_contig86773_1_1, L_digitata_M_contig7171_5_1, L_digitata_M_contig87852_1_1, L_digitata_M_contig3261_1_1, L_digitata_M_contig3261_3_1, L_digitata_M_contig32345_1_1, L_digitata_M_contig126075_1_1, L_digitata_M_contig127926_2_1, L_digitata_M_contig132478_1_1, L_digitata_M_contig90572_1_1, L_digitata_M_contig102947_1_1, L_digitata_M_contig120827_1_1, L_digitata_M_contig110554_1_1, L_digitata_M_contig100672_1_1, L_digitata_M_contig84094_1_1, L_digitata_M_contig128337_1_1, L_digitata_M_contig20096_2_1, L_digitata_M_contig85387_1_1, L_digitata_M_contig97697_3_1, L_digitata_M_contig93675_2_1, L_digitata_M_contig10872_1_1, L_digitata_M_contig37014_1_1, L_digitata_M_contig10253_1_1, L_digitata_M_contig32930_1_1, L_digitata_M_contig131816_1_1, L_digitata_M_contig126757_2_1, L_digitata_M_contig4591_1_2, L_digitata_M_contig27961_1_1, L_digitata_M_contig1698_2_1, L_digitata_M_contig5465_2_2, L_digitata_M_contig15830_1_1, L_digitata_M_contig31629_2_1, L_digitata_M_contig59043_1_1, L_digitata_M_contig36679_1_1, L_digitata_M_contig232_3_1, L_digitata_M_contig10121_4_1, L_digitata_M_contig107176_1_1, L_digitata_M_contig137147_1_1, L_digitata_M_contig20603_2_1, L_digitata_M_contig20603_2_2, L_digitata_M_contig3193_1_2, L_digitata_M_contig108153_1_1, L_digitata_M_contig93393_2_1, L_digitata_M_contig153470_1_1